Organism: Homo sapiens
Evidence: text mining, prediction, high-throughput screens or automatic expansion of pathway diagrams; not curated as such by hand

Text-mined or predicted regulation:
1. E2F4 (Transcription factor E2F4) regulates transcription of [this gene product] [HTRIdb, PAZAR, DoRothEA confidence D; PMID 17531812]
2. Transcription factors without a cited paper, each regulates transcription of [this gene product]: CEBPA, CTCF, EGR1, FOS, GATA3, STAT1, TFAP2C, TP53 [PAZAR, DoRothEA confidence D]; EP300 [ENCODE-distal]

Intercellular roles and location: intracellular, transmembrane

Target: CHST6
Identifier: Q9GZX3
Protein name: Carbohydrate sulfotransferase 6